Vesicle trafficking > retrograde trafficking > protein cargo receptor activities > cargo receptor (ERV-B)
Zea mays, MapMan bin assignment (MapMan store resource 537)

Identifier: 22.2.2.2
Parent bin: Vesicle trafficking > retrograde trafficking > protein cargo receptor activities

Genes assigned to this bin (2):
- LOC100192107 (DUF1692 domain, endoplasmic reticulum vescicle transporter protein)
- LOC100278902 (uncharacterized LOC100278902)
